CTP biosynthesis via salvage pathway in Malus baccata

Class: Pyrimidine metabolism. Proteins placed by automatic annotation (unreviewed entries).

Sub-pathway: CTP from cytidine
Step 1 of 3: uridine/cytidine kinase (EC 2.7.1.48). Genes: C1H46_040697 (A0A540KHV6), C1H46_035982 (A0A540KWU9), C1H46_014901 (A0A540ML85), C1H46_010178 (A0A540MZI0)
  uridine + ATP = UMP + ADP + H(+) [RHEA:16825]
  cytidine + ATP = CMP + ADP + H(+) [RHEA:24674]
Step 1 of 3: uridine/cytidine kinase (EC 2.7.1.48). Genes: C1H46_024400 (A0A540LUB1), C1H46_008998 (A0A540N2X1)
  cytidine + ATP = CMP + ADP + H(+) [RHEA:24674]
  uridine + ATP = UMP + ADP + H(+) [RHEA:16825]
